# Tyrosine metabolism - Tuwongella immobilis
KEGG pathway tim00350
Organism: Tuwongella immobilis (Prokaryotes > Bacteria > Planctomycetota > Tuwongella)
Derived from the reference map by orthology, which does not show that the pathway is active here.
Only part of this genome's gene assignments is listed here.
Class: Metabolism > Amino acid metabolism

## Reactions
  Tyramine => 4-Hydroxyphenylacetaldehyde. Tyramine + H2O + Oxygen <=> 4-Hydroxyphenylacetaldehyde + Ammonia + Hydrogen peroxide (R02382, EC 1.4.3.21). Catalysed by primary-amine oxidase: GMBLW1_42770.
  Succinate semialdehyde => Succinate. Succinate semialdehyde + NAD+ + H2O <=> Succinate + NADH + H+ (R00713, EC 1.2.1.16). Catalysed by succinate-semialdehyde dehydrogenase / glutarate-semialdehyde dehydrogenase: GMBLW1_32920.
  Succinate semialdehyde => Succinate. Succinate semialdehyde + NADP+ + H2O <=> Succinate + NADPH + H+ (R00714, EC 1.2.1.16, 1.2.1.79). Catalysed by succinate-semialdehyde dehydrogenase / glutarate-semialdehyde dehydrogenase: GMBLW1_32920.
  Dopamine => 3,4-Dihydroxyphenylacetaldehyde. Dopamine + H2O + Oxygen <=> 3,4-Dihydroxyphenylacetaldehyde + Ammonia + Hydrogen peroxide (R04300, EC 1.4.3.21). Catalysed by primary-amine oxidase: GMBLW1_42770.
